AGORA2 Fournierella massiliensis DSM 100451: Nucleotide salvage pathway
Organism: Fournierella massiliensis DSM 100451
4 reactions and 3 genes.

reaction | equation | compartment | EC | gene rule | PMID
Adenine Phosphoribosyltransferase | Adenine + 5-Phospho-alpha-D-ribose 1-diphosphate => AMP + Diphosphate | cytosol | 2.4.2.7, 2.4.2.8 | BN3267_RS02600 | -
Guanine Phosphoribosyltransferase | Guanine + 5-Phospho-alpha-D-ribose 1-diphosphate => GMP + Diphosphate | cytosol | 2.4.2.22, 2.4.2.7, 2.4.2.8 | BN3267_RS17790 | -
Hypoxanthine Phosphoribosyltransferase (Hypoxanthine) | Hypoxanthine + 5-Phospho-alpha-D-ribose 1-diphosphate => IMP + Diphosphate | cytosol | 2.4.2.8 | BN3267_RS17790 | -
uracil phosphoribosyltransferase | 5-Phospho-alpha-D-ribose 1-diphosphate + uracil => Diphosphate + UMP | cytosol | 2.4.2.9 | BN3267_RS03065 | -

Genes: BN3267_RS02600, BN3267_RS17790, BN3267_RS03065